Glycine, serine, alanine, and threonine metabolism in Hafnia alvei HUMV 5920
Subsystem of AGORA2 Hafnia alvei HUMV 5920, a genome-scale metabolic model of Hafnia alvei HUMV 5920, version 2.01. It holds 21 reactions and 23 genes.
Reactions are grouped by the subsystem they have in other AGORA2 strains.

reaction | equation | compartment | EC | gene rule | PMID
AACTOOR: Aminoacetone:Oxygen Oxidoreductase (Deaminating) (Flavin-Containing) | ammonioacetone + H2O + O2 -> Hydrogen peroxide + methylglyoxal + Ammonium | cytoplasm | 1.4.3.21, 1.4.3.4, 1.4.3.6 | Hafnia_alvei_HUMV_5920__.RAST.CDS.1945 | -
ASPKi: aspartate kinase, irreversible | L-aspartate + ATP -> 4-Phospho-L-aspartate + ADP | cytoplasm | - | Hafnia_alvei_HUMV_5920__.RAST.CDS.1060 or Hafnia_alvei_HUMV_5920__.RAST.CDS.2081 or Hafnia_alvei_HUMV_5920__.RAST.CDS.1487 | -
ASAD: aspartate-semialdehyde dehydrogenase | L-Aspartate 4-semialdehyde + NADP+ + phosphate <-> 4-Phospho-L-aspartate + H+ + NADPH | cytoplasm | 1.2.1.11 | Hafnia_alvei_HUMV_5920__.RAST.CDS.1583 | -
GLYD: glycerate dehydrogenase | H+ + 3-hydroxypyruvate + NADH <-> D-glycerate + NAD+ | cytoplasm | 1.1.1.29 | Hafnia_alvei_HUMV_5920__.RAST.CDS.3819 | -
GLYDy: Glycerate dehydrogenase (NADP) | H+ + 3-hydroxypyruvate + NADPH <-> D-glycerate + NADP+ | cytoplasm | 1.1.1.79, 1.1.1.81 | Hafnia_alvei_HUMV_5920__.RAST.CDS.3819 | -
HSDx: homoserine dehydrogenase (NADH) | L-homoserine + NAD+ <-> L-Aspartate 4-semialdehyde + H+ + NADH | cytoplasm | 1.1.1.3 | Hafnia_alvei_HUMV_5920__.RAST.CDS.1487 or Hafnia_alvei_HUMV_5920__.RAST.CDS.2081 | -
HSDy: homoserine dehydrogenase (NADPH) | L-homoserine + NADP+ <-> L-Aspartate 4-semialdehyde + H+ + NADPH | cytoplasm | 1.1.1.3 | Hafnia_alvei_HUMV_5920__.RAST.CDS.2081 or Hafnia_alvei_HUMV_5920__.RAST.CDS.1487 | -
HSK: homoserine kinase | ATP + L-homoserine -> ADP + H+ + O-phosphonato-L-homoserine(2-) | cytoplasm | 2.7.1.39 | Hafnia_alvei_HUMV_5920__.RAST.CDS.2082 | -
THRS: Threonine Synthase | H2O + O-phosphonato-L-homoserine(2-) -> phosphate + L-threonine | cytoplasm | 4.2.3.1 | Hafnia_alvei_HUMV_5920__.RAST.CDS.2083 | -
THRAi: Threonine aldolase | L-threonine -> Acetaldehyde + Glycine | cytoplasm | - | Hafnia_alvei_HUMV_5920__.RAST.CDS.4167 | -
GCCa: glycine-cleavage complex | Glycine + H+ + Lipoylprotein -> S-Aminomethyldihydrolipoylprotein + CO2 | cytoplasm | 1.4.4.2 | Hafnia_alvei_HUMV_5920__.RAST.CDS.701 | -
GCCb: glycine cleavage complex | S-Aminomethyldihydrolipoylprotein + 5,6,7,8-Tetrahydrofolate -> Dihydrolipolprotein + 5,10-Methylenetetrahydrofolate + Ammonium | cytoplasm | 2.1.2.10 | Hafnia_alvei_HUMV_5920__.RAST.CDS.702 and Hafnia_alvei_HUMV_5920__.RAST.CDS.703 | -
GCCc: glycine-cleavage complex | Dihydrolipolprotein + NAD+ -> H+ + Lipoylprotein + NADH | cytoplasm | 1.8.1.4 | Hafnia_alvei_HUMV_5920__.RAST.CDS.1236 or (Hafnia_alvei_HUMV_5920__.RAST.CDS.701 and Hafnia_alvei_HUMV_5920__.RAST.CDS.702) or (Hafnia_alvei_HUMV_5920__.RAST.CDS.702 and unknown genes | -
GHMT2r: Glycine Hydroxymethyltransferase, Reversible | L-serine + 5,6,7,8-Tetrahydrofolate <-> Glycine + H2O + 5,10-Methylenetetrahydrofolate | cytoplasm | 2.1.2.1 | Hafnia_alvei_HUMV_5920__.RAST.CDS.573 | -
GLYATi: glycine C-acetyltransferase irreversible | Acetyl-CoA + Glycine -> L-2-amino-3-oxobutanoic acid + CoA | cytoplasm | - | Hafnia_alvei_HUMV_5920__.RAST.CDS.1284 | -
THRD: L-threonine dehydrogenase | NAD+ + L-threonine -> L-2-amino-3-oxobutanoic acid + H+ + NADH | cytoplasm | 1.1.1.103 | Hafnia_alvei_HUMV_5920__.RAST.CDS.1283 | -
THRD_L: L-Threonine Deaminase | L-threonine -> 2-Oxobutanoate + Ammonium | cytoplasm | 4.3.1.19 | Hafnia_alvei_HUMV_5920__.RAST.CDS.1509 or Hafnia_alvei_HUMV_5920__.RAST.CDS.1218 | -
PGCDr: 3-Phospho-D-glycerateNAD+ 2-oxidoreductase | 3-Phospho-D-glycerate + NAD+ <-> 3-phosphonatooxypyruvate(3-) + H+ + NADH | cytoplasm | 1.1.1.95 | Hafnia_alvei_HUMV_5920__.RAST.CDS.710 or Hafnia_alvei_HUMV_5920__.RAST.CDS.1412 | -
PSERT: Phosphoserine Transaminase | 3-phosphonatooxypyruvate(3-) + L-glutamate -> 2-Oxoglutarate + O-Phospho-L-serine | cytoplasm | 2.6.1.52 | Hafnia_alvei_HUMV_5920__.RAST.CDS.4134 | -
PSP_L: Phosphoserine Phosphatase (L-Serine) | H2O + O-Phospho-L-serine -> phosphate + L-serine | cytoplasm | 3.1.3.3 | Hafnia_alvei_HUMV_5920__.RAST.CDS.2052 | -
SERD_D: d_Serine deaminase | D-serine -> Ammonium + Pyruvate | cytoplasm | 4.3.1.18 | Hafnia_alvei_HUMV_5920__.RAST.CDS.1600 | -